# Glutathione metabolism - Polynucleobacter asymbioticus
KEGG pathway pnu00480
Organism: Polynucleobacter asymbioticus (Prokaryotes > Bacteria > Betaproteobacteria > Polynucleobacter)
Projected from a reference pathway through KEGG orthologs, so not all of it need apply to this organism.
Class: Metabolism > Metabolism of other amino acids

## Glutathione biosynthesis, glutamate => glutathione (module M00118, complete in this genome)
1) L-Glutamate => gamma-L-Glutamyl-L-cysteine. ATP + L-Glutamate + L-Cysteine <=> ADP + Orthophosphate + gamma-L-Glutamyl-L-cysteine (R00894, EC 6.3.2.2). Catalysed by glutamate---cysteine ligase: Pnuc_1955.
2) gamma-L-Glutamyl-L-cysteine => Glutathione. ATP + gamma-L-Glutamyl-L-cysteine + Glycine <=> ADP + Orthophosphate + Glutathione (R00497, EC 6.3.2.3). Catalysed by glutathione synthase: Pnuc_1954.

## Further reactions
  Glutathione => Glutathione disulfide. Hydrogen peroxide + 2 Glutathione <=> Glutathione disulfide + 2 H2O (R00274, EC 1.11.1.9). Catalysed by glutathione peroxidase: Pnuc_1970.
  Glutathione => Cys-Gly + L-Glutamate. Glutathione + H2O <=> Cys-Gly + L-Glutamate (R00494, EC 3.4.19.13). Catalysed by gamma-glutamyltranspeptidase / glutathione hydrolase: Pnuc_1163.
  Cys-Gly => Glycine + L-Cysteine. Cys-Gly + H2O <=> L-Cysteine + Glycine (R00899, EC 3.4.11.1, 3.4.11.2). Catalysed by leucyl aminopeptidase: Pnuc_0623; aminopeptidase N: Pnuc_0668.
  Glutathione + L-Amino acid => (5-L-Glutamyl)-L-amino acid + Cys-Gly. Glutathione + L-Amino acid <=> Cys-Gly + (5-L-Glutamyl)-L-amino acid (R01262, EC 2.3.2.2). Catalysed by gamma-glutamyltranspeptidase / glutathione hydrolase: Pnuc_1163.
  R-S-Glutathione => R-S-Cysteinylglycine + L-Glutamate. R-S-Glutathione + H2O <=> R-S-Cysteinylglycine + L-Glutamate (R03916, EC 2.3.2.2). Catalysed by gamma-glutamyltranspeptidase / glutathione hydrolase: Pnuc_1163.
  R-S-Cysteinylglycine => S-Substituted L-cysteine + Glycine. R-S-Cysteinylglycine + H2O <=> S-Substituted L-cysteine + Glycine (R04951, EC 3.4.11.1, 3.4.11.2). Catalysed by leucyl aminopeptidase: Pnuc_0623; aminopeptidase N: Pnuc_0668.
  Glutathione => Glutathione disulfide. 2 Glutathione + ROOH <=> Glutathione disulfide + H2O + ROH (R12578, EC 1.11.1.27). Catalysed by glutaredoxin/glutathione-dependent peroxiredoxin: Pnuc_0173.
  NADP+ => NADPH. Isocitrate + NADP+ <=> 2-Oxoglutarate + CO2 + NADPH + H+ (R00267, EC 1.1.1.42). Catalysed by isocitrate dehydrogenase: Pnuc_0366.
  Putrescine => Spermidine. S-Adenosylmethioninamine + Putrescine <=> 5'-Methylthioadenosine + Spermidine (R01920, EC 2.5.1.16). Catalysed by spermidine synthase: Pnuc_0941.
  Cadaverine => Aminopropylcadaverine. S-Adenosylmethioninamine + Cadaverine <=> 5'-Methylthioadenosine + Aminopropylcadaverine (R08359, EC 2.5.1.16). Catalysed by spermidine synthase: Pnuc_0941.

## Modules complete in this genome
  Glutathione biosynthesis, glutamate => glutathione (M00118)
